Glyoxylate and dicarboxylate metabolism in Dietzia massiliensis
Subsystem of 2697499.4 (emmamglass/ProbioticsAndWomensHealth), a genome-scale metabolic model of Dietzia massiliensis. It holds 13 reactions and 33 genes.
The model file names no subsystems; reactions are grouped by the subsystem or pathway that their identifiers have in BiGG, VMH, KEGG or MetaCyc, so a group may be only a fragment of its pathway.
Identifiers like rsa:RSal33209_0845 are KEGG genes, often of other species, which seem to stand in for this genome's matching genes.

reaction | equation | compartment | EC | gene rule | PMID
rxn31381_c: CAT | 2 H2O2 => 2 H2O + O2 | cytosol | 1.11.1.21, 1.11.1.6 | rsa:RSal33209_0845 or dit:C3V38_06765 or dlu:A6035_14525 or dit:C3V38_08425 | -
rxn30763_c: (3R)-3-Hydroxybutanoyl-CoA hydro-lyase | (R)-3-Hydroxybutanoyl-CoA <=> H2O + Crotonyl-CoA | cytosol | 4.2.1.55 | gru:GCWB2_06260 or dwd:DSCW_55620 | -
rxn35247_c: Phosphoglycolate Phosphatase, Glyoxysomal | 2-Phosphoglycolate + H2O => Phosphate + Glycolate | cytosol | 3.1.3.18 | dit:C3V38_00945 or dit:C3V38_11800 or tez:BKM78_10315 or cter:A606_04300 | -
rxn34231_c: (S)-2-Hydroxy-Acid Oxidase | Glycolate + O2 => H2O2 + Glyoxalate | cytosol | 1.1.3.15 | dlu:A6035_04530 or psea:WY02_23660 | -
rxn18964_c: 2-Keto-4-Hydroxyglutaric Aldolase | 4-Hydroxy-2-oxoglutarate <=> Pyruvate + Glyoxalate | cytosol | 4.1.3.16, 4.1.3.42 | smar:SM39_3950 | -
rxn32871_c: Glyoxylate Reductase (Nadp+) | NADP + Glycolate <=> NADPH + Glyoxalate + H+ | cytosol | 1.1.1.26, 1.1.1.79 | actn:L083_2737 | -
rxn38159_c: ICL | D-threo-Isocitric acid <=> Succinate + Glyoxalate | cytosol | 4.1.3.1 | dlu:A6035_13515 | -
rxn32194_c: Formyltetrahydrofolate Hydrolase | H2O + 10-Formyltetrahydrofolate <=> Formate + H+ + Tetrahydrofolate | cytosol | 3.5.1.10 | dit:C3V38_03255 | -
rxn33328_c: Nad+ Oxidoreductase | Formate + NAD => NADH + CO2 | cytosol | 1.17.1.9, 1.2.1.2 | mmed:Mame_01323 or tpz:Tph_c08060 or ttr:Tter_1538 or dit:C3V38_05910 or dit:C3V38_05905 | -
rxn19763_c: Aminomethyltransferase | Tetrahydrofolate + NAD + Glycine <=> 5-10-Methylenetetrahydrofolate + NADH + CO2 + NH3 | cytosol | 1.4.4.2, 1.8.1.4, 2.1.2.10 | dit:C3V38_03330 or opr:Ocepr_1753 or dlu:A6035_06210 or mmas:MYMAC_006077 or pre:PCA10_14380 or cthm:CFE_2278 or lic:LIC_11803 or dlu:A6035_07265 or chrs:EAG08_01925 or dit:C3V38_13125 | -
rxn16825_c: (2S)-ethylmalonyl-CoA epimerase | Ethylmalonyl-CoA <=> (2R)-ethylmalonyl-CoA | cytosol | 5.1.99.1 | dit:C3V38_15465 | -
rxn34248_c: Oxalate Decarboxylase | H+ + Oxalate => CO2 + Formate | cytosol | 4.1.1.2 | rpt:Rpal_1526 | -
rxn31785_c: Glycolaldehyde Dehydrogenase | H2O + NAD + Glycolaldehyde => NADH + 2 H+ + Glycolate | cytosol | 1.2.1.21 | - | -

Genes: dlu:A6035_04530, psea:WY02_23660, dit:C3V38_03330, opr:Ocepr_1753, dlu:A6035_06210, mmas:MYMAC_006077, pre:PCA10_14380, cthm:CFE_2278, lic:LIC_11803, dlu:A6035_07265, chrs:EAG08_01925, dit:C3V38_13125, mmed:Mame_01323, tpz:Tph_c08060, ttr:Tter_1538, dit:C3V38_05910, dit:C3V38_05905, rsa:RSal33209_0845, dit:C3V38_06765, dlu:A6035_14525, dit:C3V38_08425, gru:GCWB2_06260, dwd:DSCW_55620, dit:C3V38_00945, dit:C3V38_11800, tez:BKM78_10315, cter:A606_04300, dit:C3V38_03255, dit:C3V38_15465, rpt:Rpal_1526, smar:SM39_3950, actn:L083_2737, dlu:A6035_13515